Pyrimidine metabolism in Lachancea thermotolerans
Subsystem of ecModel_batch_curated (Yeast-Species-GEMs, ec_Lachancea_thermotolerans_GEM), a genome-scale metabolic model of Lachancea thermotolerans. It holds 81 reactions and 29 genes.

reaction | equation | compartment | EC | gene rule | PMID
ATPase, cytosolic | ATP [cytoplasm] + H2O [cytoplasm] -> ADP [cytoplasm] + H+ [extracellular] + phosphate [cytoplasm] | several | 3.6.1.5, 3.6.3.6 | YND1 [C5DJ36_LACTC] | -
carbamoyl-phosphate synthase (glutamine-hydrolysing) | 2 ATP + bicarbonate + H2O + L-glutamine -> 2 ADP + carbamoyl phosphate + 2 H+ + L-glutamate + phosphate | cytoplasm | 2.1.3.2, 6.3.5.5 | URA2 [C5DKM3_LACTC] and CPA2 [YJR109C] and CPA1 [C5E3N8_LACTC] | -
aspartate carbamoyltransferase | carbamoyl phosphate + L-aspartate -> H+ + N-carbamoyl-L-aspartate + phosphate | cytoplasm | 2.1.3.2, 6.3.5.5 | URA2 [C5DKM3_LACTC] | -
dihydroorotase (reversible) | H+ + N-carbamoyl-L-aspartate -> (S)-dihydroorotate + H2O | cytoplasm | 3.5.2.3 | URA4 [C5DFI8_LACTC] | -
dihydroorotase | (S)-dihydroorotate + H2O -> H+ + N-carbamoyl-L-aspartate | cytoplasm | 3.5.2.3 | URA4 [C5DFI8_LACTC] | -
dihydoorotic acid dehydrogenase (No1) | (S)-dihydroorotate + fumarate + 3.268e-05 prot_C5DJY4 -> orotate + succinate | cytoplasm | - | URA1 [C5DJY4_LACTC] | -
orotate phosphoribosyltransferase (reversible) | orotate + PRPP -> diphosphate + orotidine 5'-(dihydrogen phosphate) | cytoplasm | 2.4.2.10 | URA5 [YML106W] or URA10 [C5DDV7_LACTC] | -
orotate phosphoribosyltransferase | diphosphate + orotidine 5'-(dihydrogen phosphate) -> orotate + PRPP | cytoplasm | 2.4.2.10 | URA5 [YML106W] or URA10 [C5DDV7_LACTC] | -
uracil phosphoribosyltransferase | PRPP + uracil -> diphosphate + UMP | cytoplasm | 2.4.2.9 | FUR1 [C5DCU6_LACTC] | -
UMP kinase (No1) | ATP + UMP + 1.2801e-06 prot_C5DDF2 -> ADP + UDP | cytoplasm | - | URA6 [C5DDF2_LACTC] | -
orotidine-5'-phosphate decarboxylase (No1) | H+ + orotidine 5'-(dihydrogen phosphate) + 4.8733e-07 prot_C5E3J8 -> CO2 + UMP | cytoplasm | - | URA3 [C5E3J8_LACTC] | -
cytosine deaminase | cytosine + H+ + H2O -> ammonium + uracil | cytoplasm | 3.5.4.1 | FCY1 [C5DIU6_LACTC] | -
nucleoside diphosphatase | ADP + H2O -> AMP + H+ + phosphate | cytoplasm | 3.6.1.5 | YND1 [C5DJ36_LACTC] | -
nucleoside diphosphatase | GDP + H2O -> GMP + H+ + phosphate | cytoplasm | 3.6.1.5 | YND1 [C5DJ36_LACTC] | -
nucleoside diphosphatase | H2O + UDP -> H+ + phosphate + UMP | cytoplasm | 3.6.1.5 | YND1 [C5DJ36_LACTC] | -
nucleoside triphosphatase | GTP + H2O -> GDP + H+ + phosphate | cytoplasm | 3.6.1.5 | FUN12 [C5DG14_LACTC] or DNM1 [C5DGL7_LACTC] or YND1 [C5DJ36_LACTC] | -
cytidine deaminase (No1) | cytidine + H+ + H2O + 5.787e-05 prot_C5DKZ0 -> ammonium + uridine | cytoplasm | - | CDD1 [C5DKZ0_LACTC] | -
uridine hydrolase | H2O + uridine -> D-ribose + uracil | cytoplasm | 3.2.2.3 | URH1 [C5DLR5_LACTC] | -
uridine kinase (ATP:uridine) (arm) | ATP + uridine -> pmet_r_1077 | cytoplasm | - | DAS2 [C5DEC1_LACTC] or URK1 [C5DBW8_LACTC] | -
uridine kinase (ATP:uridine) (No1) | pmet_r_1077 + 8.6806e-05 prot_C5DEC1 -> ADP + H+ + UMP | cytoplasm | - | DAS2 [C5DEC1_LACTC] | -
uridine kinase (ATP:uridine) (No2) | 8.6806e-05 prot_C5DBW8 + pmet_r_1077 -> ADP + H+ + UMP | cytoplasm | - | URK1 [C5DBW8_LACTC] | -
uridine kinase (GTP:uridine) (arm) | GTP + uridine -> pmet_r_1078 | cytoplasm | - | DAS2 [C5DEC1_LACTC] or URK1 [C5DBW8_LACTC] | -
uridine kinase (GTP:uridine) (No1) | 8.6806e-05 prot_C5DEC1 + pmet_r_1078 -> GDP + H+ + UMP | cytoplasm | - | DAS2 [C5DEC1_LACTC] | -
uridine kinase (GTP:uridine) (No2) | 8.6806e-05 prot_C5DBW8 + pmet_r_1078 -> GDP + H+ + UMP | cytoplasm | - | URK1 [C5DBW8_LACTC] | -
cytidine kinase (GTP) (No1) | cytidine + GTP + 8.6806e-05 prot_C5DBW8 -> CMP + GDP + H+ | cytoplasm | - | URK1 [C5DBW8_LACTC] | -
deoxycytidine deaminase (No1) | deoxycytidine + H+ + H2O + 5.787e-05 prot_C5DKZ0 -> 2'-deoxyuridine + ammonium | cytoplasm | - | CDD1 [C5DKZ0_LACTC] | -
nucleoside diphosphate kinase (No1) | ATP + GDP + 1.0522e-06 prot_C5DCL3 -> ADP + GTP | cytoplasm | - | YNK1 [C5DCL3_LACTC] | -
nucleoside-diphosphate kinase (ATP:UDP) (No1) | ATP + UDP + 1.0522e-06 prot_C5DCL3 -> ADP + UTP | cytoplasm | - | YNK1 [C5DCL3_LACTC] | -
nucleoside triphosphatase | H2O + UTP -> H+ + phosphate + UDP | cytoplasm | 3.6.1.5 | YND1 [C5DJ36_LACTC] | -
CTP synthase (glutamine) (No1) | ATP + H2O + L-glutamine + UTP + 1.9841e-05 prot_C5DH74 -> ADP + CTP + 2 H+ + L-glutamate + phosphate | cytoplasm | - | URA7 [C5DH74_LACTC] | -
nucleoside triphosphatase | CTP + H2O -> CDP + H+ + phosphate | cytoplasm | 3.6.1.5 | YND1 [C5DJ36_LACTC] | -
nucleoside diphosphatase | CDP + H2O -> CMP + H+ + phosphate | cytoplasm | 3.6.1.5 | YND1 [C5DJ36_LACTC] | -
nucleoside diphosphate kinase (No1) | ATP + CDP + 1.0522e-06 prot_C5DCL3 -> ADP + CTP | cytoplasm | - | YNK1 [C5DCL3_LACTC] | -
ribonucleotide reductase (arm) | CDP + TRX1 -> pmet_r_0976 | cytoplasm | - | RNR1 [C5DEU8_LACTC] or RNR3 [YIL066C] or RNR2 [C5DCL1_LACTC] | -
ribonucleotide reductase (No1) | 0.00095785 prot_C5DEU8 + pmet_r_0976 -> dCDP + H2O + TRX1 disulphide | cytoplasm | - | RNR1 [C5DEU8_LACTC] | -
nucleoside diphosphate kinase (No1) | ATP + dCDP + 1.0522e-06 prot_C5DCL3 -> ADP + dCTP | cytoplasm | - | YNK1 [C5DCL3_LACTC] | -
dCTP deaminase | dCTP + H+ + H2O -> ammonium + dUTP | cytoplasm | 3.5.4.12 | DCD1 [C5DCY3_LACTC] | -
nucleoside diphosphate kinase (reversible) (No1) | ADP + dUTP + 2.0886e-05 prot_C5DCL3 -> ATP + dUDP | cytoplasm | - | YNK1 [C5DCL3_LACTC] | -
nucleoside diphosphate kinase (No1) | ATP + dUDP + 1.0522e-06 prot_C5DCL3 -> ADP + dUTP | cytoplasm | - | YNK1 [C5DCL3_LACTC] | -
ribonucleotide reductase (No2) | 0.00095785 prot_C5DCL1 + pmet_r_0976 -> dCDP + H2O + TRX1 disulphide | cytoplasm | - | RNR2 [C5DCL1_LACTC] | -
CTP synthase (NH3) (No1) | ammonium + ATP + UTP + 1.9841e-05 prot_C5DH74 -> ADP + CTP + 2 H+ + phosphate | cytoplasm | - | URA7 [C5DH74_LACTC] | -
purine-nucleoside phosphorylase (No1) | nicotinamide ribose + phosphate + 4.9603e-06 prot_C5DCI5 + 4.9603e-06 prot_C5DLR5 + 4.9603e-06 prot_C5E222 -> alpha-D-ribose 1-phosphate(2-) + H+ + nicotinamide | cytoplasm | - | URH1 [C5DLR5_LACTC] and MEU1 [C5DCI5_LACTC] and PNP1 [C5E222_LACTC] | -
guanosine phosphorylase (reversible) (No1) | alpha-D-ribose 1-phosphate(2-) + guanine + 1.7581e-06 prot_C5E222 -> guanosine + phosphate | cytoplasm | - | PNP1 [C5E222_LACTC] | -
guanosine phosphorylase (No1) | guanosine + phosphate + 4.7081e-06 prot_C5E222 -> alpha-D-ribose 1-phosphate(2-) + guanine | cytoplasm | - | PNP1 [C5E222_LACTC] | -
inosine phosphorylase (reversible) (No1) | alpha-D-ribose 1-phosphate(2-) + hypoxanthine + 2.1872e-06 prot_C5E222 -> inosine + phosphate | cytoplasm | - | PNP1 [C5E222_LACTC] | -
inosine phosphorylase (No1) | inosine + phosphate + 2.3343e-06 prot_C5E222 -> alpha-D-ribose 1-phosphate(2-) + hypoxanthine | cytoplasm | - | PNP1 [C5E222_LACTC] | -
ribonucleotide reductase (arm) | ADP + TRX1 -> pmet_r_0974 | cytoplasm | - | RNR1 [C5DEU8_LACTC] or RNR3 [YIL066C] or RNR2 [C5DCL1_LACTC] | -
ribonucleotide reductase (No1) | pmet_r_0974 + 0.00095785 prot_C5DEU8 -> dADP + H2O + TRX1 disulphide | cytoplasm | - | RNR1 [C5DEU8_LACTC] | -
nucleoside diphosphate kinase (No1) | ATP + dADP + 1.0522e-06 prot_C5DCL3 -> ADP + dATP | cytoplasm | - | YNK1 [C5DCL3_LACTC] | -
ribonucleotide reductase (No2) | pmet_r_0974 + 0.00095785 prot_C5DCL1 -> dADP + H2O + TRX1 disulphide | cytoplasm | - | RNR2 [C5DCL1_LACTC] | -
ribonucleotide reductase (arm) | ADP + TRX1 -> pmet_r_0975 | nucleus | - | RNR1 [C5DEU8_LACTC] or RNR3 [YIL066C] or RNR2 [C5DCL1_LACTC] | -
ribonucleotide reductase (No1) | 0.00095785 prot_C5DEU8 [cytoplasm] + pmet_r_0975 [nucleus] -> dADP [nucleus] + H2O [nucleus] + TRX1 disulphide [nucleus] | several | - | RNR1 [C5DEU8_LACTC] | -
ribonucleotide reductase (No2) | 0.00095785 prot_C5DCL1 [cytoplasm] + pmet_r_0975 [nucleus] -> dADP [nucleus] + H2O [nucleus] + TRX1 disulphide [nucleus] | several | - | RNR2 [C5DCL1_LACTC] | -
ribonucleotide reductase (arm) | CDP + TRX1 -> pmet_r_0977 | nucleus | - | RNR1 [C5DEU8_LACTC] or RNR3 [YIL066C] or RNR2 [C5DCL1_LACTC] | -
ribonucleotide reductase (No1) | 0.00095785 prot_C5DEU8 [cytoplasm] + pmet_r_0977 [nucleus] -> dCDP [nucleus] + H2O [nucleus] + TRX1 disulphide [nucleus] | several | - | RNR1 [C5DEU8_LACTC] | -
ribonucleotide reductase (No2) | 0.00095785 prot_C5DCL1 [cytoplasm] + pmet_r_0977 [nucleus] -> dCDP [nucleus] + H2O [nucleus] + TRX1 disulphide [nucleus] | several | - | RNR2 [C5DCL1_LACTC] | -
ribonucleotide reductase (arm) | GDP + TRX1 -> pmet_r_0978 | cytoplasm | - | RNR1 [C5DEU8_LACTC] or RNR3 [YIL066C] or RNR2 [C5DCL1_LACTC] | -
ribonucleotide reductase (No1) | 0.00095785 prot_C5DEU8 + pmet_r_0978 -> dGDP + H2O + TRX1 disulphide | cytoplasm | - | RNR1 [C5DEU8_LACTC] | -
nucleoside diphosphate kinase (No1) | ATP + dGDP + 1.0522e-06 prot_C5DCL3 -> ADP + dGTP | cytoplasm | - | YNK1 [C5DCL3_LACTC] | -
ribonucleotide reductase (No2) | 0.00095785 prot_C5DCL1 + pmet_r_0978 -> dGDP + H2O + TRX1 disulphide | cytoplasm | - | RNR2 [C5DCL1_LACTC] | -
ribonucleotide reductase (arm) | GDP + TRX1 -> pmet_r_0979 | nucleus | - | RNR1 [C5DEU8_LACTC] or RNR3 [YIL066C] or RNR2 [C5DCL1_LACTC] | -
ribonucleotide reductase (No1) | 0.00095785 prot_C5DEU8 [cytoplasm] + pmet_r_0979 [nucleus] -> dGDP [nucleus] + H2O [nucleus] + TRX1 disulphide [nucleus] | several | - | RNR1 [C5DEU8_LACTC] | -
ribonucleotide reductase (No2) | 0.00095785 prot_C5DCL1 [cytoplasm] + pmet_r_0979 [nucleus] -> dGDP [nucleus] + H2O [nucleus] + TRX1 disulphide [nucleus] | several | - | RNR2 [C5DCL1_LACTC] | -
UMP kinase (No1) | ATP [nucleus] + UMP [nucleus] + 1.2801e-06 prot_C5DDF2 [cytoplasm] -> ADP [nucleus] + UDP [nucleus] | several | - | URA6 [C5DDF2_LACTC] | -
uridylate kinase (dUMP) (No1) | ATP [nucleus] + dUMP [nucleus] + 4.7893e-05 prot_C5DDF2 [cytoplasm] -> ADP [nucleus] + dUDP [nucleus] | several | - | URA6 [C5DDF2_LACTC] | -
dCMP deaminase | dCMP + H+ + H2O -> ammonium + dUMP | cytoplasm | 3.5.4.12 | DCD1 [C5DCY3_LACTC] | -
thymidylate synthase | 5,10-methylenetetrahydrofolate + dUMP -> dihydrofolic acid + dTMP | cytoplasm | 2.1.1.45 | CDC21 [C5DJN5_LACTC] | -
dTMP kinase | ATP + dTMP -> ADP + dTDP | cytoplasm | 2.7.4.9 | CDC8 [C5DDP8_LACTC] | -
nucleoside diphosphate kinase (No1) | ATP + dTDP + 2.0886e-05 prot_C5DCL3 -> ADP + dTTP | cytoplasm | - | YNK1 [C5DCL3_LACTC] | -
dCMP deaminase (reversible) | ammonium + dUMP -> dCMP + H+ + H2O | cytoplasm | 3.5.4.12 | DCD1 [C5DCY3_LACTC] | -
uridylate kinase (dUMP) (No1) | ATP + dUMP + 4.7893e-05 prot_C5DDF2 -> ADP + dUDP | cytoplasm | - | URA6 [C5DDF2_LACTC] | -
L-allo-threonine dehydrogenase | L-allothreonine + NADP(+) -> H+ + L-2-amino-3-oxobutanoate + NADPH | cytoplasm | 1.1.1.381 | YMR226C [C5DF83_LACTC] | -
L-allo-threonine dehydrogenase (reversible) | H+ + L-2-amino-3-oxobutanoate + NADPH -> L-allothreonine + NADP(+) | cytoplasm | 1.1.1.381 | YMR226C [C5DF83_LACTC] | -
L-serine dehydrogenase | L-serine + NADP(+) -> H+ + L-alpha-formylglycine + NADPH | cytoplasm | 1.1.1.381 | YMR226C [C5DF83_LACTC] | -
nucleoside diphosphatase | H2O + IDP -> H+ + IMP + phosphate | cytoplasm | 3.6.1.5 | YND1 [C5DJ36_LACTC] | -
nucleoside triphosphatase | H2O + ITP -> H+ + IDP + phosphate | cytoplasm | 3.6.1.5 | YND1 [C5DJ36_LACTC] | -
nucleoside diphosphate kinase (No1) | ATP + IDP + 1.0522e-06 prot_C5DCL3 -> ADP + ITP | cytoplasm | - | YNK1 [C5DCL3_LACTC] | -
nucleoside diphosphate kinase (No1) | ATP + dIDP + 1.0522e-06 prot_C5DCL3 -> ADP + dITP | cytoplasm | - | YNK1 [C5DCL3_LACTC] | -
nucleoside diphosphate kinase (reversible) (No1) | ADP + dITP + 2.0886e-05 prot_C5DCL3 -> ATP + dIDP | cytoplasm | - | YNK1 [C5DCL3_LACTC] | -
guanosine phosphorylase (No1) | guanosine [mitochondrion] + phosphate [mitochondrion] + 4.7081e-06 prot_C5E222 [cytoplasm] -> alpha-D-ribose 1-phosphate(2-) [mitochondrion] + guanine [mitochondrion] | several | - | PNP1 [C5E222_LACTC] | -
guanosine phosphorylase (reversible) (No1) | alpha-D-ribose 1-phosphate(2-) [mitochondrion] + guanine [mitochondrion] + 1.7581e-06 prot_C5E222 [cytoplasm] -> guanosine [mitochondrion] + phosphate [mitochondrion] | several | - | PNP1 [C5E222_LACTC] | -